Organism: Roseococcus suduntuyensis. Proteins placed by automatic annotation (unreviewed entries).

Sub-pathway: AMP from ADP
Step 1 of 1: adenylate kinase (EC 2.7.4.3). Genes: adk (GGQ83_002968, A0A840AG49)
  AMP + ATP = 2 ADP [RHEA:12973]

Sub-pathway: AMP from adenine
Step 1 of 1: adenine phosphoribosyltransferase (EC 2.4.2.7). Genes: apt (GGQ83_003770, A0A840AJK6)
  AMP + diphosphate = 5-phospho-alpha-D-ribose 1-diphosphate + adenine [RHEA:16609]

Pathway: AMP biosynthesis via salvage pathway (purine metabolism) in Roseococcus suduntuyensis.
